Organism: Capsicum annuum
Source: MapMan bin assignment (PLAZA 5.0)

Genes assigned to this bin (2):
- CAN.G628.63
- CAN.G853.35

MapMan bin: Cellular respiration > oxidative phosphorylation > cytochrome c oxidase complex > accessory assembly components > component COX14
Identifier: 2.4.5.2.2
Parent bin: Cellular respiration > oxidative phosphorylation > cytochrome c oxidase complex > accessory assembly components
